Processing of Capped Intronless Pre-mRNA

Organism: Caenorhabditis elegans
Source: Reactome R-CEL-75067; GO: mRNA 3'-end processing (GO:0031124)

Inferred computationally, by protein orthology, from the curated human pathway; names of forms and residue numbers follow that pathway's proteins.

References, PMID: 11031238, 12408966, 10571029, 12242288, 7597053

Parent pathway: Metabolism of RNA
Sub-pathways:
- SLBP independent Processing of Histone Pre-mRNAs
- SLBP Dependent Processing of Replication-Dependent Histone Pre-mRNAs
- Processing of Intronless Pre-mRNAs

Members (sub-pathways included) (28): C49H3.4, K07A1.15, cdl-1, cfim-1, cfim-2, clpf-1, cpf-1, cpf-2, cpsf-1, cpsf-2, cpsf-3, cpsf-4, fipp-1, ncbp-1, ncbp-2, pabp-2, pap-1, pap-2, pap-3, pcf-11, pfs-2, snr-1, snr-2, snr-5, snr-6, snr-7, suf-1, symk-1